One subsystem of Path2Models BMID000000141556, a genome-scale metabolic model of Bradyrhizobium sp. S23321: 10 reactions and 7 genes.
The model assigns no subsystems; reactions are grouped by the KEGG pathway of their KEGG reaction, so a group may be only a fragment of its pathway. Arrows are two-way because the pipeline did not curate directions.

1. ATP:FMN adenylyltransferase, EC 2.7.7.2
   H(+) + ATP + flavin mononucleotide ⇌ diphosphate(3-) + FAD  (intracellular)
   Genes: S23_61130

2. GTP 7,8-8,9-dihydrolase (diphosphate-forming), EC 3.5.4.25
   3 H2O + GTP ⇌ 2 H(+) + diphosphate(3-) + formate + 2,5-diamino-4-hydroxy-6-(5-phosphonatoribosylamino)pyrimidine(3-)  (intracellular)
   Genes: S23_53490

3. 2,5-Diamino-6-hydroxy-4-(5-phosphoribosylamino)-pyrimidine 2-aminohydrolase, EC 3.5.4.26
   H(+) + H2O + 2,5-diamino-4-hydroxy-6-(5-phosphonatoribosylamino)pyrimidine(3-) ⇌ NH4(+) + 5-amino-6-(5-phospho-D-ribosylamino)uracil  (intracellular)
   Genes: S23_31780

4. 5-amino-6-(5-phosphoribitylamino)uracil:NADP+ 1'-oxidoreductase, EC 1.1.1.193
   H(+) + 5-amino-6-(5-phospho-D-ribosylamino)uracil + NADPH ⇌ 5-amino-6-(5-phospho-D-ribitylamino)uracil + NADP(+)  (intracellular)
   Genes: S23_31780

5. D-ribulose 5-phosphate formate-lyase (L-3,4-dihydroxybutan-2-one 4-phosphate-forming), EC 4.1.99.12
   H(+) + 1-deoxy-L-glycero-tetrulose 4-phosphate + formate ⇌ D-ribulose 5-phosphate(2-)  (intracellular)
   Genes: S23_53490

6. ATP:riboflavin 5'-phosphotransferase, EC 2.7.1.26
   H(+) + flavin mononucleotide + ADP ⇌ riboflavin + ATP  (intracellular)
   Genes: S23_61130

7. 6,7-Dimethyl-8-(1-D-ribityl)lumazine:6,7-dimethyl-8-(1-D-ribityl)lumazine 2,3-butanediyltransferase, EC 2.5.1.9
   H(+) + riboflavin + 5-amino-6-(D-ribitylamino)uracil ⇌ H(+) + 2 6,7-dimethyl-8-(1-D-ribityl)lumazine  (intracellular)
   Genes: S23_31790

8. 5-amino-6-(D-ribitylamino)uracil butanedionetransferase, EC 2.5.1.78, 2.5.1.9
   H(+) + 6,7-dimethyl-8-(1-D-ribityl)lumazine + 2 H2O + phosphate ⇌ H(+) + 1-deoxy-L-glycero-tetrulose 4-phosphate + 5-amino-6-(D-ribitylamino)uracil  (intracellular)
   Genes: S23_31800 or S23_60830

9. CTP:riboflavin 5'-phosphotransferase, EC 2.7.1.161
   H(+) + CDP + flavin mononucleotide ⇌ riboflavin + CTP(3-)  (intracellular)
   Genes: S23_61130

10. R09083, EC 1.14.99.40
   5,6-dimethylbenzimidazole + H2O + D-erythrose 4-phosphate(2-) ⇌ FMNH2 + dioxygen  (intracellular)
   Genes: S23_47500

Subsystem: Riboflavin metabolism